# Citrate cycle (TCA cycle) - Saccharothrix hoggarensis
KEGG pathway shog00020
Organism: Saccharothrix hoggarensis (Prokaryotes > Bacteria > Actinomycetota > Saccharothrix)
Projected from a reference pathway through KEGG orthologs, so not all of it need apply to this organism.
Only part of this genome's gene assignments is listed here.
Class: Metabolism > Carbohydrate metabolism

Reactions
* Isocitrate <=> Oxalosuccinate. Isocitrate + NADP+ <=> Oxalosuccinate + NADPH + H+ (R01899, EC 1.1.1.42). Catalysed by isocitrate dehydrogenase: ACRAKH_31305.
* Oxalosuccinate <=> 2-Oxoglutarate. Oxalosuccinate <=> 2-Oxoglutarate + CO2 (R00268, EC 1.1.1.42). Catalysed by isocitrate dehydrogenase: ACRAKH_31305.
* Enzyme N6-(dihydrolipoyl)lysine <=> Enzyme N6-(lipoyl)lysine. Enzyme N6-(dihydrolipoyl)lysine + NAD+ <=> Enzyme N6-(lipoyl)lysine + NADH + H+ (R07618, EC 1.8.1.4). Catalysed by dihydrolipoyl dehydrogenase: lpdA (ACRAKH_07630), lpdA (ACRAKH_29310).
* Succinyl-CoA <=> Succinate. ATP + Succinate + CoA <=> ADP + Orthophosphate + Succinyl-CoA (R00405, EC 6.2.1.5). Catalysed by succinyl-CoA synthetase alpha subunit: sucD (ACRAKH_31525); succinyl-CoA synthetase beta subunit: sucC (ACRAKH_31530).
* Pyruvate + Thiamin diphosphate => 2-(alpha-Hydroxyethyl)thiamine diphosphate. Pyruvate + Thiamin diphosphate <=> 2-(alpha-Hydroxyethyl)thiamine diphosphate + CO2 (R00014, EC 1.2.4.1). Catalysed by pyruvate dehydrogenase E1 component: aceE (ACRAKH_07505).
* 2-(alpha-Hydroxyethyl)thiamine diphosphate + Enzyme N6-(lipoyl)lysine <=> [Dihydrolipoyllysine-residue acetyltransferase] S-acetyldihydrolipoyllysine + Thiamin diphosphate (R03270, EC 1.2.4.1). Catalysed by pyruvate dehydrogenase E1 component: aceE.
